Fatty acid beta-oxidation in Elstera litoralis

Class: Lipid metabolism. Proteins placed by automatic annotation (unreviewed entries).

Member: 3-hydroxyacyl-CoA dehydrogenase (EC 1.1.1.35). Genes: VZ95_14480 (A0A0F3IQC9)
  a (3S)-3-hydroxyacyl-CoA + NAD(+) = a 3-oxoacyl-CoA + NADH + H(+) [RHEA:22432]
